Organism: Jannaschia rubra. Proteins placed by automatic annotation (unreviewed entries).

Member: UDP-glucose 4-epimerase (EC 5.1.3.2). Genes: galE_2 (JAN5088_01596, A0A0M6XS07)
  UDP-alpha-D-glucose = UDP-alpha-D-galactose [RHEA:22168]

Pathway: galactose metabolism (carbohydrate metabolism) in Jannaschia rubra.
